One subsystem of Gut microbiome atlas model msp_0124, a genome-scale metabolic model of Candidatus Cibiobacter qucibialis (metagenomic species pangenome msp_0124): 14 reactions.
The model file names no subsystems; reactions are grouped by the subsystem or pathway that their identifiers have in BiGG, VMH, KEGG or MetaCyc, so a group may be only a fragment of its pathway.

reaction | equation | compartment | EC | gene rule | PMID
L-Serine hydro-lyase (adding indoleglycerol-phosphate) | L-Serine + indol -> H2O + L-Tryptophan | cytosol | 4.2.1.20 | - | -
L-Arogenate hydro-lyase (decarboxylating) | H+ + Pretyrosine -> H2O + CO2 + L-Phenylalanine | cytosol | 4.2.1.51, 4.2.1.91 | - | -
Phosphoenolpyruvate:D-erythrose-4-phosphate | H2O + Phosphoenolpyruvate + D-Erythrose4-phosphate -> Phosphate + H+ + DAHP | cytosol | 2.5.1.54, 4.1.2.15 | - | -
2-Dehydro-3-deoxy-D-arabino-heptonate 7-phosphate phosphate-lyase | DAHP -> Phosphate + H+ + 5-Dehydroquinate | cytosol | 4.2.3.4, 4.6.1.3 | - | -
3-Dehydroquinate hydro-lyase | 5-Dehydroquinate -> H2O + 3-Dehydroshikimate | cytosol | 4.2.1.10 | - | -
(1S,2R)-1-C-(indol-3-yl)glycerol 3-phosphate | Glyceraldehyde3-phosphate + indol -> Indoleglycerol phosphate | cytosol | 4.1.2.8, 4.2.1.20 | - | -
ATP:shikimate 3-phosphotransferase | ATP + Shikimate -> ADP + 3-phosphoshikimate | cytosol | 2.7.1.71 | - | -
Phosphoenolpyruvate:3-phosphoshikimate | Phosphoenolpyruvate + 3-phosphoshikimate <-> Phosphate + H+ + 5-O--1-Carboxyvinyl-3-phosphoshikimate | cytosol | 2.5.1.19 | - | -
5-O-(1-Carboxyvinyl)-3-phosphoshikimate phosphate-lyase | 5-O--1-Carboxyvinyl-3-phosphoshikimate -> Phosphate + H+ + Chorismate | cytosol | 4.2.3.5 | - | -
Chorismate pyruvate-lyase (amino-accepting) | NH3 + Chorismate -> H2O + Pyruvate + H+ + Anthranilate | cytosol | 4.1.3.27 | - | -
Chorismate pyruvate-lyase (amino-accepting) | L-Glutamine + Chorismate -> Pyruvate + L-Glutamate + H+ + Anthranilate | cytosol | 4.1.3.27 | - | -
Chorismate pyruvatemutase | Chorismate -> Prephenate | cytosol | 5.4.99.5 | - | -
Prephenate hydro-lyase (decarboxylating) | H+ + Prephenate -> H2O + CO2 + Phenylpyruvate | cytosol | 4.2.1.51, 4.2.1.91 | - | -
Prephenate:NAD+ oxidoreductase(decarboxylating) | NAD + Prephenate -> NADH + CO2 + p-hydroxyphenylpyruvate | cytosol | 1.3.1.12, 1.3.1.43, 1.3.1.52 | - | -

Subsystem: Phenylalanine, tyrosine and tryptophan biosynthesis